Organism: Utricularia gibba
Source: MapMan bin assignment (PLAZA 5.0)

Uridylyltransferase (1):
unitig_0.g1293

MapMan bin: RNA processing > mRNA silencing > miRNA pathway > miRNA uridylation and cytidylation
Identifier: 16.9.2.9
Parent bin: RNA processing > mRNA silencing > miRNA pathway
Child terms with annotated genes: RNA processing > mRNA silencing > miRNA pathway > miRNA uridylation and cytidylation > uridylyltransferase (URT1) (1)
